L-homocysteine biosynthesis in Carboxydocella thermautotrophica

Class: Amino-acid biosynthesis. Proteins placed by automatic annotation (unreviewed entries).

Sub-pathway: L-homocysteine from S-adenosyl-L-homocysteine
Step 1 of 1: adenosylhomocysteinase (EC 3.13.2.1). Genes: ahcY (CFE_1283, A0A2R4N049)
  S-adenosyl-L-homocysteine + H2O = L-homocysteine + adenosine [RHEA:21708]
